# Protein translocation > nucleus > nucleocytoplasmic transport > nuclear pore complex (NPC) > outer ring > scaffold nucleoporin (RAE1)

Organism: Solanum lycopersicum
Source: MapMan bin assignment (PLAZA 5.0)

Genes assigned to this bin (1):
- LOC101247869 (protein RAE1)

Identifier: 23.5.1.1.1.9
Parent bin: Protein translocation > nucleus > nucleocytoplasmic transport > nuclear pore complex (NPC) > outer ring
